Urea cycle in Coprinellus micaceus

Class: Nitrogen metabolism. Proteins placed by automatic annotation (unreviewed entries).

Sub-pathway: L-ornithine and urea from L-arginine
Step 1 of 1: arginase (EC 3.5.3.1). Genes: FA13DRAFT_1787877 (A0A4Y7TQI3)
  L-arginine + H2O = urea + L-ornithine [RHEA:20569]
